Pathway: Naphthalene degradation - Aristaeella lactis
KEGG pathway alac00626
Organism: Aristaeella lactis (Prokaryotes > Bacteria > Clostridia > Aristaeella)
Genes are placed on KEGG's reference pathway by orthology. The organism may not use every step.
Only part of this genome's gene assignments is listed here.
Class: Metabolism > Xenobiotics biodegradation and metabolism

Reactions
* 1-Hydroxymethylnaphthalene => 1-Naphthaldehyde. 1-Hydroxymethylnaphthalene + NAD+ <=> 1-Naphthaldehyde + NADH + H+ (R06917, EC 1.1.1.1). Catalysed by acetaldehyde dehydrogenase / alcohol dehydrogenase: adhE (JYE50_08245).
* (2-Naphthyl)methanol => 2-Naphthaldehyde. (2-Naphthyl)methanol + NAD+ <=> 2-Naphthaldehyde + NADH + H+ (R06927, EC 1.1.1.1). Catalysed by acetaldehyde dehydrogenase / alcohol dehydrogenase: adhE.
